L-phenylalanine degradation in Comamonas piscis

Class: Amino-acid degradation. Proteins placed by automatic annotation (unreviewed entries).

Sub-pathway: acetoacetate and fumarate from L-phenylalanine
Step 1 of 6: phenylalanine 4-monooxygenase (EC 1.14.16.1). Genes: HS961_05260 (A0A7G5EE59)
  (6R)-L-erythro-5,6,7,8-tetrahydrobiopterin + L-phenylalanine + O2 = (4aS,6R)-4a-hydroxy-L-erythro-5,6,7,8-tetrahydrobiopterin + L-tyrosine [RHEA:20273]
Step 4 of 6: homogentisate 1,2-dioxygenase (EC 1.13.11.5). Genes: hmgA (HS961_04450, A0A7G5EDR8)
  homogentisate + O2 = 4-maleylacetoacetate + H(+) [RHEA:15449]

Not placed at a step:
Other members. Genes: fahA (HS961_04455, A0A7G5EDR9)
